Pathway: Protein export - Methylococcus sp. EFPC2
KEGG pathway meef03060
Organism: Methylococcus sp. EFPC2 (Prokaryotes > Bacteria > other Gammaproteobacteria > Methylococcus)
The steps and any description are KEGG's general ones. This genome's genes are matched to them by orthology.
Only part of this genome's gene assignments is listed here.
Class: Genetic Information Processing > Folding, sorting and degradation

Genes
- ffs (JWZ97_06000): signal recognition particle 4.5S RNA [K01983]
- secB (JWZ97_12310): preprotein translocase subunit SecB [K03071]
- secE (JWZ97_14130): preprotein translocase subunit SecE [K03073]
- secF (JWZ97_10175): preprotein translocase subunit SecF [K03074]
- secG (JWZ97_08010): preprotein translocase subunit SecG [K03075]
- secY (JWZ97_11915): preprotein translocase subunit SecY [K03076]
- lepB (JWZ97_05900): signal peptidase I [K03100; EC 3.4.21.89]
- lspA (JWZ97_00445): signal peptidase II [K03101; EC 3.4.23.36]
- ffh (JWZ97_00835): signal recognition particle subunit SRP54 [K03106; EC 3.6.5.4]
- ftsY (JWZ97_11615): fused signal recognition particle receptor [K03110]
- tatA (JWZ97_13005): sec-independent protein translocase protein TatA [K03116]
- tatB (JWZ97_13000): sec-independent protein translocase protein TatB [K03117]
- tatC (JWZ97_12995): sec-independent protein translocase protein TatC [K03118]
- yajC (JWZ97_10165): preprotein translocase subunit YajC [K03210]
- yidC (JWZ97_12180): YidC/Oxa1 family membrane protein insertase [K03217]
